Bacterial secretion system - Jejuibacter calystegiae
KEGG pathway izh03070
Organism: Jejuibacter calystegiae (Prokaryotes > Bacteria > Enterobacteria > Jejuibacter)
Genes are placed on KEGG's reference pathway by orthology. The organism may not use every step.
Class: Environmental Information Processing > Membrane transport

Gram-negative bacteria secrete a wide range of proteins whose functions include biogenesis of organelles, such as pilli and flagella, nutrient acquisition, virulence, and efflux of drugs and other toxins. Six distinct secretion systems have been shown to mediate protein export through the inner and outer membranes of Gram-negative bacteria. These pathways are highly conserved throughout the Gram-negative bacterial species. In Gram-positive bacteria, secreted proteins are commonly translocated across the single membrane by the Sec pathway or the two-arginine (Tat) pathway.

Genes
  tolC (FEM41_01755): outer membrane channel protein TolC [K12340]
  FEM41_04700: prepilin peptidase [K02464; EC 3.4.23.43, 2.1.1.-]
  secD (FEM41_10835): protein translocase subunit SecD [K03072]
  secF (FEM41_10840): protein translocase subunit SecF [K03074]
  secE (FEM41_06955): preprotein translocase subunit SecE [K03073]
  secG (FEM41_02720): preprotein translocase subunit SecG [K03075]
  secY (FEM41_03275): preprotein translocase subunit SecY [K03076]
  yajC (FEM41_10830): preprotein translocase subunit YajC [K03210]
  yidC (FEM41_05665): membrane protein insertase YidC [K03217]
  secA (FEM41_09545): preprotein translocase subunit SecA [K03070; EC 7.4.2.8]
  secM (FEM41_09540): secA regulator SecM [K13301]
  ftsY (FEM41_03975): signal recognition particle-docking protein FtsY [K03110]
  secB (FEM41_06160): protein-export chaperone SecB [K03071]
  FEM41_23960: signal recognition particle protein [K03106; EC 3.6.5.4]
  tatA (FEM41_06795): Sec-independent protein translocase subunit TatA [K03116]
  tatB (FEM41_06800): Sec-independent protein translocase subunit TatB [K03117]
  tatC (FEM41_06805): Sec-independent protein translocase subunit TatC [K03118]
  tatE (FEM41_13080): twin-arginine translocase subunit TatE [K03425]
  tssI (FEM41_05940): type VI secretion system tip protein VgrG [K11904]
  tssI (FEM41_05945): type VI secretion system tip protein VgrG [K11904]
  tssI (FEM41_05955): type VI secretion system tip protein VgrG [K11904]
  vgrG (FEM41_11355): type VI secretion system tip protein VgrG [K11904]
  tssI (FEM41_17615): type VI secretion system tip protein VgrG [K11904]
  FEM41_02285: Hcp family type VI secretion system effector [K11903]
  FEM41_05890: type VI secretion system tube protein Hcp [K11903]
  FEM41_06370: type VI secretion system tube protein Hcp [K11903]
  FEM41_08565: Hcp family type VI secretion system effector [K11903]
  FEM41_11345: Hcp family type VI secretion system effector [K11903]
  hcp (FEM41_13580): type VI secretion system tube protein Hcp [K11903]
  hcp (FEM41_15865): type VI secretion system tube protein Hcp [K11903]
  hcp (FEM41_17335): type VI secretion system tube protein Hcp [K11903]
  FEM41_18335: Hcp family type VI secretion system effector [K11903]
  FEM41_18355: Hcp family type VI secretion system effector [K11903]
  hcp (FEM41_20910): type VI secretion system tube protein Hcp [K11903]
  tssJ (FEM41_05850): type VI secretion system lipoprotein TssJ [K11906]
  tssJ (FEM41_11440): type VI secretion system lipoprotein TssJ [K11906]
  tssM (FEM41_05865): type VI secretion system membrane subunit TssM [K11891]
  FEM41_11420: type VI secretion protein VasK [K11891]
  FEM41_05860: DotU family type VI secretion system protein [K11892]
  FEM41_11335: DotU family type IV/VI secretion system protein [K11892]
  tssH (FEM41_05930): type VI secretion system ATPase TssH [K11907]
  tssH (FEM41_11350): type VI secretion system ATPase TssH [K11907]

Compounds on the reference map, across all species
ATP
